Organism: Brachyspira intermedia PWSA, genome GCF_000223215.1 (Spirochaetota); 2 of 8 orthologous groups of one pathway present.

- CysE, Serine acetyltransferase (COG1045; EC 2.3.1.30): BINT_RS06895 (WP_041177597.1, 242 aa)
- CysK, Cysteine synthase (COG0031; EC 2.5.1.47): BINT_RS06890 (WP_014487838.1, 304 aa)
Not found in this genome: CysN (COG2895), MET3 (COG2046), CysC (COG0529), CysH (COG0175), CysJ (COG0369), CysI (COG0155)

Pathway or system: Cysteine biosynthesis.
